Organism: Oryza sativa ssp. japonica
Source: MapMan bin assignment (PLAZA 5.0)

Genes assigned to this bin (1):
- LOC4333598 (uncharacterized LOC4333598)

MapMan bin: RNA processing > RNA surveillance > mRNA deadenylation-dependent decay > mRNA deadenylation > CCR4-NOT complex > component NOT3/5
Identifier: 16.4.2.1.2.5
Parent bin: RNA processing > RNA surveillance > mRNA deadenylation-dependent decay > mRNA deadenylation > CCR4-NOT complex
